Organism: Ananas comosus
Source: MapMan bin assignment (PLAZA 5.0)

Genes assigned to this bin (1):
- LOC109710191 (peroxiredoxin Q, chloroplastic)

MapMan bin: Redox homeostasis > thiol-based redox regulation > peroxiredoxin activities > atypical 2-Cys peroxiredoxin (PrxQ)
Identifier: 10.4.2.2
Parent bin: Redox homeostasis > thiol-based redox regulation > peroxiredoxin activities
